One subsystem of AGORA2 Trueperella pyogenes MS249, a genome-scale metabolic model of Trueperella pyogenes MS249, version 2.01: 14 reactions and 11 genes.

reaction | equation | compartment | EC | gene rule | PMID
S-adenosylhomocysteine nucleosidase reversible | S-Adenosyl-L-homocysteine + H2O <=> Adenine + S-Ribosyl-L-homocysteine | cytosol | 3.2.2.9 | g.215043.CDS.937 and g.215043.CDS.937 | -
S-ribosylhomocysteine cleavage enzyme | S-Ribosyl-L-homocysteine => 4,5-dihydroxy-2,3-pentanedione + L-homocysteine | cytosol | 4.4.1.21 | g.215043.CDS.34 | -
O-Acetyl-L-homoserine acetate-lyase | O-Acetyl-L-homoserine + Reduced thioredoxin + thiosulfate(2-) <=> Acetate + H+ + L-homocysteine + Sulfite + Oxidized thioredoxin | cytosol | 2.5.1.49 | g.215043.CDS.1277 | -
cysteine synthase (Thiosulfate) | O-Acetyl-L-serine + Reduced thioredoxin + thiosulfate(2-) <=> Acetate + L-cysteine + H+ + Sulfite + Oxidized thioredoxin | cytosol | 2.5.1.47 | g.215043.CDS.1795 | -
L-methionine-S-oxide reductase, reversible | L-Methionine Sulfoxide + Reduced thioredoxin <=> H2O + L-methionine + Oxidized thioredoxin | cytosol | 1.8.4.13, 1.8.4.14 | g.215043.CDS.588 | -
Methionine Adenosyltransferase | ATP + H2O + L-methionine => S-Adenosyl-L-methionine + phosphate + Diphosphate | cytosol | 2.5.1.6 | g.215043.CDS.1572 | -
cystathionine b-lyase | L-cystathionine + H2O => L-homocysteine + Ammonium + Pyruvate | cytosol | 4.4.1.8 | g.215043.CDS.86 | -
homoserine O-trans-acetylase | Acetyl-CoA + L-homoserine <=> O-Acetyl-L-homoserine + CoA | cytosol | 2.3.1.31 | g.215043.CDS.1250 | -
O-acetylhomoserine (thiol)-lyase | O-Acetyl-L-homoserine + Hydrogen sulfide => Acetate + H+ + L-homocysteine | cytosol | 2.5.1.49 | g.215043.CDS.1277 | -
3-Mercaptolactate:NAD+ Oxidoreductase | 3-Mercaptolactate + NAD+ <=> H+ + 3-mercaptopyruvate + NADH | cytosol | 1.1.1.27 | g.215043.CDS.1157 | -
Serine acetyltransferase (EC 2.3.1.30) | Acetyl-CoA + L-serine => O-Acetyl-L-serine + CoA | cytosol | 2.3.1.30 | g.215043.CDS.1159 | -
cysteine synthase | O-Acetyl-L-serine + Hydrogen sulfide => Acetate + L-cysteine + H+ | cytosol | 2.5.1.47 | g.215043.CDS.1795 | -
O-succinylhomoserine lyase (H2S), irreversible | Hydrogen sulfide + O-Succinyl-L-homoserine => H+ + L-homocysteine + Succinate | cytosol | 4.2.99.9 | g.215043.CDS.1277 | -
L-Serine Ammonia-Lyase Ec:4.3.1.17 | L-serine => Ammonium + Pyruvate | cytosol | 4.3.1.17 | g.215043.CDS.1477 | -

Genes: g.215043.CDS.937, g.215043.CDS.1277, g.215043.CDS.1795, g.215043.CDS.86, g.215043.CDS.1250, g.215043.CDS.1157, g.215043.CDS.1572, g.215043.CDS.588, g.215043.CDS.34, g.215043.CDS.1159, g.215043.CDS.1477

Subsystem: Methionine and cysteine metabolism